D-alanine biosynthesis in Flavobacterium nitrogenifigens

Class: Amino-acid biosynthesis. Proteins placed by automatic annotation (unreviewed entries).

Sub-pathway: D-alanine from L-alanine
Step 1 of 1: alanine racemase (EC 5.1.1.1). Genes: SAMN06265220_102358 (A0A521CHV6), HNP37_000588 (A0A7W7IU24)
  L-alanine = D-alanine [RHEA:20249]
